Organism: Digitaria exilis
Source: MapMan bin assignment (PLAZA 5.0)

NADH:cytochrome-b5 reductase (3):
Dexi3B01G0021060, Dexi5A01G0030480, Dexi5B01G0030800

Shuttle hemoprotein (13):
Dexi3A01G0005830, Dexi5B01G0039860, Dexi9A01G0018240, Dexi3A01G0008350, Dexi9B01G0008060, Dexi9A01G0008490, Dexi1B01G0020630, DexiUA01G0027900, Dexi3B01G0005850, DexiUA01G0012710, Dexi3B01G0008410, Dexi1A01G0022020, DexiUA01G0004260

MapMan bin: Cell wall organisation > cutin and suberin > cuticular lipid formation > alkane-forming pathway > CER1-CER3 alkane-forming complex > electron supply module
Identifier: 21.9.1.7.1.3
Parent bin: Cell wall organisation > cutin and suberin > cuticular lipid formation > alkane-forming pathway > CER1-CER3 alkane-forming complex
Child terms with annotated genes: Cell wall organisation > cutin and suberin > cuticular lipid formation > alkane-forming pathway > CER1-CER3 alkane-forming complex > electron supply module > NADH:cytochrome-b5 reductase (CBR) (3); Cell wall organisation > cutin and suberin > cuticular lipid formation > alkane-forming pathway > CER1-CER3 alkane-forming complex > electron supply module > electron shuttle hemoprotein (Cyt-b5) (13)
